Organism: Oncorhynchus mykiss. Proteins placed by automatic annotation (unreviewed entries).

Sub-pathway: dimethylallyl diphosphate from isopentenyl diphosphate
Step 1 of 1: isopentenyl-diphosphate Delta-isomerase (EC 5.3.3.2). Genes: IDI1 (C1BFN0), idi1 (A0A8C7SME0)
  isopentenyl diphosphate = dimethylallyl diphosphate [RHEA:23284]

Pathway: dimethylallyl diphosphate biosynthesis (isoprenoid biosynthesis) in Oncorhynchus mykiss.
